One subsystem of AGORA2 Pseudomonas mendocina NEB698, a genome-scale metabolic model of Pseudomonas mendocina NEB698, version 2.01: 9 reactions and 16 genes.
Reactions are grouped by the subsystem they have in other AGORA2 strains.

1. acetyl-CoA C-acyltransferase (butanoyl-CoA) (r), EC 2.3.1.16
   Acetyl-CoA + Butanoyl-CoA <=> 3-Oxohexanoyl-CoA + CoA  (cytoplasm)
   Genes: C7A17_RS17355 or C7A17_RS05305 or C7A17_RS15035 or C7A17_RS16085 or C7A17_RS02750 or C7A17_RS24645 or C7A17_RS15575 or C7A17_RS06290 or C7A17_RS22025 or C7A17_RS01655 or C7A17_RS16085 or C7A17_RS02750 or C7A17_RS15035 or C7A17_RS05305 or C7A17_RS17355 or C7A17_RS22025 or C7A17_RS01655 or C7A17_RS24645 or C7A17_RS15575 or C7A17_RS06290

2. acetyl-CoA C-acyltransferase (hexanoyl-CoA) (r), EC 2.3.1.16
   Acetyl-CoA + Hexanoyl-CoA (n-C6:0CoA) <=> 3-Oxooctanoyl-CoA + CoA  (cytoplasm)
   Genes: C7A17_RS02750 or C7A17_RS16085 or C7A17_RS17355 or C7A17_RS15035 or C7A17_RS05305 or C7A17_RS01655 or C7A17_RS22025 or C7A17_RS06290 or C7A17_RS15575 or C7A17_RS24645

3. acetyl-CoA C-acyltransferase (octanoyl-CoA) (r), EC 2.3.1.16
   Acetyl-CoA + Octanoyl-CoA (n-C8:0CoA) <=> 3-Oxodecanoyl-CoA + CoA  (cytoplasm)
   Genes: C7A17_RS01655 or C7A17_RS22025 or C7A17_RS06290 or C7A17_RS15575 or C7A17_RS24645 or C7A17_RS02750 or C7A17_RS16085 or C7A17_RS15035 or C7A17_RS05305 or C7A17_RS17355

4. acetyl-CoA C-acyltransferase (decanoyl-CoA) (r), EC 2.3.1.16
   Acetyl-CoA + Decanoyl-CoA (n-C10:0CoA) <=> 3-Oxododecanoyl-CoA + CoA  (cytoplasm)
   Genes: C7A17_RS17355 or C7A17_RS15035 or C7A17_RS05305 or C7A17_RS02750 or C7A17_RS16085 or C7A17_RS06290 or C7A17_RS15575 or C7A17_RS24645 or C7A17_RS01655 or C7A17_RS22025

5. acetyl-CoA C-acyltransferase (dodecanoyl-CoA) (r), EC 2.3.1.16
   Acetyl-CoA + Dodecanoyl-CoA (n-C12:0CoA) <=> 3-Oxotetradecanoyl-CoA + CoA  (cytoplasm)
   Genes: C7A17_RS16085 or C7A17_RS02750 or C7A17_RS05305 or C7A17_RS15035 or C7A17_RS17355 or C7A17_RS22025 or C7A17_RS01655 or C7A17_RS24645 or C7A17_RS15575 or C7A17_RS06290

6. acetyl-CoA C-acyltransferase (tetradecanoyl-CoA) (r), EC 2.3.1.16
   Acetyl-CoA + Tetradecanoyl-CoA (n-C14:0CoA) <=> 3-oxopalmitoyl-CoA(4-) + CoA  (cytoplasm)
   Genes: C7A17_RS01655 or C7A17_RS22025 or C7A17_RS06290 or C7A17_RS15575 or C7A17_RS24645 or C7A17_RS02750 or C7A17_RS16085 or C7A17_RS15035 or C7A17_RS05305 or C7A17_RS17355

7. Acetyl Coenzyme A Carboxylase, EC 6.4.1.2
   Acetyl-CoA + ATP + Bicarbonate => ADP + H+ + Malonyl-CoA + phosphate  (cytoplasm)
   Genes: C7A17_RS23375

8. Malonyl Coenzyme A-Acp Transacylase, EC 2.3.1.85
   acyl carrier protein + Malonyl-CoA <=> CoA + Malonyl-[acyl-carrier protein]  (cytoplasm)
   Genes: C7A17_RS01435 or C7A17_RS09130

9. Acetyl Coenzyme A Acp Transacylase, EC 2.3.1.38
   acyl carrier protein + Acetyl-CoA <=> Acetyl-ACP + CoA  (cytoplasm)
   Genes: (C7A17_RS08010 or C7A17_RS01420) and C7A17_RS01780

Genes: C7A17_RS17355, C7A17_RS05305, C7A17_RS15035, C7A17_RS16085, C7A17_RS02750, C7A17_RS24645, C7A17_RS15575, C7A17_RS06290, C7A17_RS22025, C7A17_RS01655, C7A17_RS23375, C7A17_RS08010, C7A17_RS01420, C7A17_RS01780, C7A17_RS01435, C7A17_RS09130

Subsystem: Fatty acid oxidation